Organism: Geovibrio thiophilus. Proteins placed by automatic annotation (unreviewed entries).

Member: phenylacetate--CoA ligase (EC 6.2.1.30). Genes: EP073_09060 (A0A410JZF3), EP073_09095 (A0A410JZQ9)
  2-phenylacetate + ATP + CoA = phenylacetyl-CoA + AMP + diphosphate [RHEA:20956]

Pathway: phenylacetate degradation (aromatic compound metabolism) in Geovibrio thiophilus.
